# Polyketide sugar unit biosynthesis - Citrobacter arsenatis
KEGG pathway cars00523
Organism: Citrobacter arsenatis (Prokaryotes > Bacteria > Enterobacteria > Citrobacter)
Projected from a reference pathway through KEGG orthologs, so not all of it need apply to this organism.
Class: Metabolism > Metabolism of terpenoids and polyketides

## dTDP-L-Rha biosynthesis, Glc-1P => dTDP-L-Rha (module M00793, partly present)
Step 1: D-Glucose 1-phosphate => dTDP-glucose. dTTP + D-Glucose 1-phosphate <=> Diphosphate + dTDP-glucose (R02328, EC 2.7.7.24). Catalysed by glucose-1-phosphate thymidylyltransferase: rfbA (E1B03_01330).
Step 2: dTDP-glucose => dTDP-4-oxo-6-deoxy-D-glucose. dTDP-glucose <=> dTDP-4-oxo-6-deoxy-D-glucose + H2O (R06513, EC 4.2.1.46). Catalysed by dTDP-glucose 4,6-dehydratase: rffG (E1B03_01325).
Step 3: dTDP-4-oxo-6-deoxy-D-glucose => dTDP-4-dehydro-beta-L-rhamnose. Reaction R06514. No gene is listed for this step.
Step 4: dTDP-4-dehydro-beta-L-rhamnose => dTDP-L-rhamnose. Reaction R02777. No gene is listed for this step.
